CTP biosynthesis via de novo pathway in Haloplanus salinus

Class: Pyrimidine metabolism. Proteins placed by automatic annotation (unreviewed entries).

Sub-pathway: UDP from UMP (UMPK route)
Step 1 of 1: UMP kinase (EC 2.7.4.22). Genes: pyrH (DU504_05240, A0A368NBS6)
  UMP + ATP = UDP + ADP [RHEA:24400]

Sub-pathway: CTP from UDP
Step 2 of 2: CTP synthase (glutamine hydrolyzing) (EC 6.3.4.2). Genes: pyrG (DU504_09790, A0A368NDC7)
  UTP + L-glutamine + ATP + H2O = CTP + L-glutamate + ADP + phosphate + 2 H(+) [RHEA:26426]
  UTP + NH4(+) + ATP = CTP + ADP + phosphate + 2 H(+) [RHEA:16597]
  L-glutamine + H2O = L-glutamate + NH4(+) [RHEA:15889]
